Organism: Enterococcus ratti. Proteins placed by automatic annotation (unreviewed entries).

Sub-pathway: L-isoleucine from 2-oxobutanoate
Step 4 of 4: branched-chain-amino-acid transaminase (EC 2.6.1.42). Genes: RV14_GL000031 (A0A1L8WS65)
  L-leucine + 2-oxoglutarate = 4-methyl-2-oxopentanoate + L-glutamate [RHEA:18321]
  L-isoleucine + 2-oxoglutarate = (S)-3-methyl-2-oxopentanoate + L-glutamate [RHEA:24801]
  L-valine + 2-oxoglutarate = 3-methyl-2-oxobutanoate + L-glutamate [RHEA:24813]

Pathway: L-isoleucine biosynthesis (amino-acid biosynthesis) in Enterococcus ratti.
